A KEGG organism pathway
Organism: Serratia entomophila (Prokaryotes > Bacteria > Enterobacteria > Serratia)
Derived from the reference map by orthology, which does not show that the pathway is active here.

[Reaction sequence 1]
1) Acetyl-CoA + Oxaloacetate <=> Citrate. Citrate + CoA <=> Acetyl-CoA + H2O + Oxaloacetate (R00351, EC 2.3.3.1). Catalysed by citrate synthase: KHA73_06515.
2) Citrate <=> Isocitrate. Citrate <=> cis-Aconitate + H2O (R01325, EC 4.2.1.3). Catalysed by aconitate hydratase: acnA (KHA73_13115); aconitate hydratase 2 / 2-methylisocitrate dehydratase: acnB (KHA73_20125). Then: Isocitrate <=> cis-Aconitate + H2O (R01900, EC 4.2.1.3). Catalysed by aconitate hydratase: acnA; aconitate hydratase 2 / 2-methylisocitrate dehydratase: acnB. Alternatively: Citrate <=> Isocitrate (R01324, EC 4.2.1.3). Catalysed by aconitate hydratase: acnA; aconitate hydratase 2 / 2-methylisocitrate dehydratase: acnB.
3) Isocitrate => 2-Oxoglutarate. Isocitrate + NADP+ <=> Oxalosuccinate + NADPH + H+ (R01899, EC 1.1.1.42). Catalysed by isocitrate dehydrogenase: icd (KHA73_10355). Then: Oxalosuccinate <=> 2-Oxoglutarate + CO2 (R00268, EC 1.1.1.42). Catalysed by isocitrate dehydrogenase: icd. Alternatively: Isocitrate + NADP+ <=> 2-Oxoglutarate + CO2 + NADPH + H+ (R00267, EC 1.1.1.42). Catalysed by isocitrate dehydrogenase: icd.
4) 2-Oxoglutarate + Enzyme N6-(lipoyl)lysine => [Dihydrolipoyllysine-residue succinyltransferase] S-succinyldihydrolipoyllysine. 2-Oxoglutarate + Thiamin diphosphate <=> 3-Carboxy-1-hydroxypropyl-ThPP + CO2 (R00621, EC 1.2.4.2). Catalysed by 2-oxoglutarate dehydrogenase E1 component: sucA (KHA73_06540). Then: 3-Carboxy-1-hydroxypropyl-ThPP + Enzyme N6-(lipoyl)lysine <=> [Dihydrolipoyllysine-residue succinyltransferase] S-succinyldihydrolipoyllysine + Thiamin diphosphate (R03316, EC 1.2.4.2). Catalysed by 2-oxoglutarate dehydrogenase E1 component: sucA. Alternatively: 2-Oxoglutarate + Enzyme N6-(lipoyl)lysine <=> [Dihydrolipoyllysine-residue succinyltransferase] S-succinyldihydrolipoyllysine + CO2 (R01700, EC 1.2.4.2). Catalysed by 2-oxoglutarate dehydrogenase E1 component: sucA.
5) [Dihydrolipoyllysine-residue succinyltransferase] S-succinyldihydrolipoyllysine <=> Succinyl-CoA + Enzyme N6-(dihydrolipoyl)lysine. Succinyl-CoA + Enzyme N6-(dihydrolipoyl)lysine <=> CoA + [Dihydrolipoyllysine-residue succinyltransferase] S-succinyldihydrolipoyllysine (R02570, EC 2.3.1.61). Catalysed by 2-oxoglutarate dehydrogenase E2 component (dihydrolipoamide succinyltransferase): odhB (KHA73_06545).
6) Enzyme N6-(dihydrolipoyl)lysine <=> Enzyme N6-(lipoyl)lysine. Enzyme N6-(dihydrolipoyl)lysine + NAD+ <=> Enzyme N6-(lipoyl)lysine + NADH + H+ (R07618, EC 1.8.1.4). Catalysed by dihydrolipoyl dehydrogenase: lpdA (KHA73_20130), KHA73_23815.
7) Succinyl-CoA <=> Succinate. ATP + Succinate + CoA <=> ADP + Orthophosphate + Succinyl-CoA (R00405, EC 6.2.1.5). Catalysed by succinyl-CoA synthetase alpha subunit: sucD (KHA73_06555); succinyl-CoA synthetase beta subunit: sucC (KHA73_06550).
8) Succinate <=> Fumarate. Quinone + Succinate <=> Hydroquinone + Fumarate (R02164, EC 1.3.5.1). Catalysed by succinate dehydrogenase flavoprotein subunit: sdhA (KHA73_06530); succinate dehydrogenase iron-sulfur subunit: KHA73_06535; succinate dehydrogenase cytochrome b subunit: sdhC (KHA73_06520); succinate dehydrogenase membrane anchor subunit: sdhD (KHA73_06525); succinate dehydrogenase flavoprotein subunit: frdA (KHA73_01510); succinate dehydrogenase iron-sulfur subunit: KHA73_01505; succinate dehydrogenase subunit C: frdC (KHA73_01500); succinate dehydrogenase subunit D: frdD (KHA73_01495).
9) Fumarate <=> (S)-Malate. (S)-Malate <=> Fumarate + H2O (R01082, EC 4.2.1.2). Catalysed by fumarate hydratase, class I: KHA73_20185; fumarate hydratase, class II: fumC (KHA73_11515).
10) (S)-Malate => Oxaloacetate. (S)-Malate + NAD+ <=> Oxaloacetate + NADH + H+ (R00342, EC 1.1.1.37). Catalysed by malate dehydrogenase: mdh (KHA73_01775). Alternatively: (S)-Malate + Quinone <=> Oxaloacetate + Hydroquinone (R00361, EC 1.1.5.4). Catalysed by malate dehydrogenase (quinone): KHA73_07825.

[Reaction sequence 2]
1) Pyruvate + Thiamin diphosphate => 2-(alpha-Hydroxyethyl)thiamine diphosphate. Pyruvate + Thiamin diphosphate <=> 2-(alpha-Hydroxyethyl)thiamine diphosphate + CO2 (R00014, EC 1.2.4.1). Catalysed by pyruvate dehydrogenase E1 component: aceE (KHA73_20140).
2) 2-(alpha-Hydroxyethyl)thiamine diphosphate + Enzyme N6-(lipoyl)lysine <=> [Dihydrolipoyllysine-residue acetyltransferase] S-acetyldihydrolipoyllysine + Thiamin diphosphate (R03270, EC 1.2.4.1). Catalysed by pyruvate dehydrogenase E1 component: aceE.
3) [Dihydrolipoyllysine-residue acetyltransferase] S-acetyldihydrolipoyllysine <=> Acetyl-CoA + Enzyme N6-(dihydrolipoyl)lysine. Acetyl-CoA + Enzyme N6-(dihydrolipoyl)lysine <=> CoA + [Dihydrolipoyllysine-residue acetyltransferase] S-acetyldihydrolipoyllysine (R02569, EC 2.3.1.12). Catalysed by pyruvate dehydrogenase E2 component (dihydrolipoyllysine-residue acetyltransferase): aceF (KHA73_20135).
* Alternative to steps 1-3: Pyruvate => Acetyl-CoA. Pyruvate + CoA + NAD+ <=> Acetyl-CoA + CO2 + NADH + H+ (R00209, EC 1.2.1.104). Catalysed by pyruvate dehydrogenase E1 component: aceE; dihydrolipoyl dehydrogenase: lpdA, KHA73_23815; pyruvate dehydrogenase E2 component (dihydrolipoyllysine-residue acetyltransferase): aceF. Alternatively: 2 Reduced ferredoxin + Acetyl-CoA + CO2 + 2 H+ <=> 2 Oxidized ferredoxin + Pyruvate + CoA (R01196, EC 1.2.7.1). Catalysed by pyruvate-ferredoxin/flavodoxin oxidoreductase: nifJ (KHA73_12860). Alternatively: Pyruvate + CoA + Oxidized flavodoxin <=> Acetyl-CoA + CO2 + Reduced flavodoxin (R10866, EC 1.2.8.1). Catalysed by pyruvate-ferredoxin/flavodoxin oxidoreductase: nifJ.
4) Enzyme N6-(dihydrolipoyl)lysine <=> Enzyme N6-(lipoyl)lysine. Reaction R07618 (lpdA, KHA73_23815), as in step 6 of reaction sequence 1.

[Further reactions]
* Oxaloacetate => Phosphoenolpyruvate. ATP + Oxaloacetate <=> ADP + Phosphoenolpyruvate + CO2 (R00341, EC 4.1.1.49). Catalysed by phosphoenolpyruvate carboxykinase (ATP): pckA (KHA73_00655), pckA (KHA73_10640).

[Compounds on the reference map, across all species]
Pyruvate; Acetyl-CoA; 2-Oxoglutarate; Oxaloacetate; Succinate; Thiamin diphosphate; Phosphoenolpyruvate; Succinyl-CoA; Fumarate; (S)-Malate; Citrate; Isocitrate; cis-Aconitate; 2-(alpha-Hydroxyethyl)thiamine diphosphate; Oxalosuccinate; 3-Carboxy-1-hydroxypropyl-ThPP; Enzyme N6-(lipoyl)lysine; Enzyme N6-(dihydrolipoyl)lysine; [Dihydrolipoyllysine-residue succinyltransferase] S-succinyldihydrolipoyllysine; [Dihydrolipoyllysine-residue acetyltransferase] S-acetyldihydrolipoyllysine

This pathway is Citrate cycle (TCA cycle) - Serratia entomophila.
KEGG pathway senp00020
Class: Metabolism > Carbohydrate metabolism

The citrate cycle (TCA cycle, Krebs cycle) is an important aerobic pathway for the final steps of the oxidation of carbohydrates and fatty acids. The cycle starts with acetyl-CoA, the activated form of acetate, derived from glycolysis and pyruvate oxidation for carbohydrates and from beta oxidation of fatty acids. The two-carbon acetyl group in acetyl-CoA is transferred to the four-carbon compound of oxaloacetate to form the six-carbon compound of citrate. In a series of reactions two carbons in citrate are oxidized to CO2 and the reaction pathway supplies NADH for use in the oxidative phosphorylation and other metabolic processes. The pathway also supplies important precursor metabolites including 2-oxoglutarate. At the end of the cycle the remaining four-carbon part is transformed back to oxaloacetate. According to the genome sequence data, many organisms seem to lack genes for the full cycle, but contain genes for specific segments.

[Modules complete in this genome]
* Citrate cycle, first carbon oxidation, oxaloacetate => 2-oxoglutarate (M00010)
* Citrate cycle, second carbon oxidation, 2-oxoglutarate => oxaloacetate (M00011)
* Gluconeogenesis, oxaloacetate => fructose-6P (M00003)
* Citrate cycle (TCA cycle, Krebs cycle) (M00009)
* Pyruvate oxidation, pyruvate => acetyl-CoA (M00307)
* Methylcitrate cycle (M00982)

[Related pathways]
* Glycolysis / Gluconeogenesis; Ascorbate and aldarate metabolism; Fatty acid biosynthesis; Fatty acid degradation; Oxidative phosphorylation; Arginine biosynthesis; Alanine, aspartate and glutamate metabolism; Valine, leucine and isoleucine degradation; Tyrosine metabolism; D-Amino acid metabolism; Glyoxylate and dicarboxylate metabolism
